Clusters of the STRING functional association network
Organism: Aegilops tauschii
Each line gives the genes, then the name.

A0A452XUA9 (Dihydrolipoyl dehydrogenase); A0A452Y296 (Dihydrolipoyl dehydrogenase); A0A452Y2S4 (Dihydrolipoyl dehydrogenase); A0A452Y5R9 (Malic enzyme); A0A452ZMQ1 (Pyruvate kinase); A0A453A856 (Pyruvate dehydrogenase E1 component subunit alpha); A0A453A8V9 (Ubiquitin-like domain-containing protein); A0A453AI02 (Dihydrolipoamide acetyltransferase component of pyruvate dehydrogenase); A0A453AYZ8 (Protein-serine/threonine kinase); A0A453B7M6 (Succinate--CoA ligase [ADP-forming] subunit alpha, mitochondrial); A0A453BH39 (Uncharacterized protein); A0A453BVC6 (Transket_pyr domain-containing protein); A0A453BVK9 (Uncharacterized protein); A0A453D730 (E1_dh domain-containing protein); A0A453DG43 (Pyruvate kinase); A0A453F5W3 (Pyruvate kinase); A0A453FHC2 (Uncharacterized protein); A0A453FHD6 (Malic enzyme); A0A453FWG1 (Uncharacterized protein); A0A453HCF9 (Lipoyl-binding domain-containing protein); A0A453IJJ1 (Uncharacterized protein); A0A453JBW3 (Pribosyltran_N domain-containing protein); A0A453JGV6 (2-Hacid_dh_C domain-containing protein); A0A453JKX6 (Pyruvate dehydrogenase E1 component subunit beta); A0A453K6R8 (Dihydrolipoamide acetyltransferase component of pyruvate dehydrogenase); A0A453K6Y3 (Uncharacterized protein); A0A453KSZ5 (Dihydrolipoamide acetyltransferase component of pyruvate dehydrogenase); A0A453L963 (Pyruvate dehydrogenase E1 component subunit beta); A0A453L9B0 (Uncharacterized protein); A0A453LPY8 (Pyruvate dehydrogenase E1 component subunit beta); A0A453M9D3 (Dihydrolipoamide acetyltransferase component of pyruvate dehydrogenase); A0A453MRP0 (Acetyltransferase component of pyruvate dehydrogenase complex); A0A453MUJ5 (Transket_pyr domain-containing protein); A0A453P3X4 (Succinate--CoA ligase [ADP-forming] subunit beta, mitochondrial); A0A453PDL1 (Formate dehydrogenase, mitochondrial); A0A453PLE0 (Pyruvate dehydrogenase E1 component subunit alpha); A0A453PVI6 (FAD-binding PCMH-type domain-containing protein); A0A453Q0S0 (Glutathione reductase); A0A453QBF2 (Acetyltransferase component of pyruvate dehydrogenase complex); A0A453R8H1 (Pyruvate dehydrogenase E1 component subunit alpha); A0A453RNJ7 (Pyruvate dehydrogenase E1 component subunit beta); A0A453RZ22 (Dihydrolipoamide acetyltransferase component of pyruvate dehydrogenase); A0A453SHK8 (Uncharacterized protein); A0A453SLU7 (Uncharacterized protein); A0A453SPD6 (Uncharacterized protein); A0A453T460 (Pyruvate kinase) -> Mixed, incl. Signaling by Retinoic Acid, and Tricarboxylic acid cycle enzyme complex
A0A452XUA9 (Dihydrolipoyl dehydrogenase); A0A452Y296 (Dihydrolipoyl dehydrogenase); A0A452Y2S4 (Dihydrolipoyl dehydrogenase); A0A452Y5R9 (Malic enzyme); A0A453A856 (Pyruvate dehydrogenase E1 component subunit alpha); A0A453A8V9 (Ubiquitin-like domain-containing protein); A0A453AI02 (Dihydrolipoamide acetyltransferase component of pyruvate dehydrogenase); A0A453AYZ8 (Protein-serine/threonine kinase); A0A453B7M6 (Succinate--CoA ligase [ADP-forming] subunit alpha, mitochondrial); A0A453BH39 (Uncharacterized protein); A0A453BVC6 (Transket_pyr domain-containing protein); A0A453BVK9 (Uncharacterized protein); A0A453D730 (E1_dh domain-containing protein); A0A453DG43 (Pyruvate kinase); A0A453FHC2 (Uncharacterized protein); A0A453FWG1 (Uncharacterized protein); A0A453HCF9 (Lipoyl-binding domain-containing protein); A0A453JBW3 (Pribosyltran_N domain-containing protein); A0A453JGV6 (2-Hacid_dh_C domain-containing protein); A0A453JKX6 (Pyruvate dehydrogenase E1 component subunit beta); A0A453K6R8 (Dihydrolipoamide acetyltransferase component of pyruvate dehydrogenase); A0A453K6Y3 (Uncharacterized protein); A0A453KSZ5 (Dihydrolipoamide acetyltransferase component of pyruvate dehydrogenase); A0A453L963 (Pyruvate dehydrogenase E1 component subunit beta); A0A453L9B0 (Uncharacterized protein); A0A453LPY8 (Pyruvate dehydrogenase E1 component subunit beta); A0A453M9D3 (Dihydrolipoamide acetyltransferase component of pyruvate dehydrogenase); A0A453MRP0 (Acetyltransferase component of pyruvate dehydrogenase complex); A0A453MUJ5 (Transket_pyr domain-containing protein); A0A453P3X4 (Succinate--CoA ligase [ADP-forming] subunit beta, mitochondrial); A0A453PLE0 (Pyruvate dehydrogenase E1 component subunit alpha); A0A453Q0S0 (Glutathione reductase); A0A453QBF2 (Acetyltransferase component of pyruvate dehydrogenase complex); A0A453R8H1 (Pyruvate dehydrogenase E1 component subunit alpha); A0A453RNJ7 (Pyruvate dehydrogenase E1 component subunit beta); A0A453RZ22 (Dihydrolipoamide acetyltransferase component of pyruvate dehydrogenase); A0A453SHK8 (Uncharacterized protein); A0A453SPD6 (Uncharacterized protein); A0A453T460 (Pyruvate kinase) -> Signaling by Retinoic Acid, and Tricarboxylic acid cycle enzyme complex
A0A452XUA9 (Dihydrolipoyl dehydrogenase); A0A452Y296 (Dihydrolipoyl dehydrogenase); A0A452Y2S4 (Dihydrolipoyl dehydrogenase); A0A452Y5R9 (Malic enzyme); A0A453A856 (Pyruvate dehydrogenase E1 component subunit alpha); A0A453AI02 (Dihydrolipoamide acetyltransferase component of pyruvate dehydrogenase); A0A453AYZ8 (Protein-serine/threonine kinase); A0A453B7M6 (Succinate--CoA ligase [ADP-forming] subunit alpha, mitochondrial); A0A453BH39 (Uncharacterized protein); A0A453BVC6 (Transket_pyr domain-containing protein); A0A453D730 (E1_dh domain-containing protein); A0A453DG43 (Pyruvate kinase); A0A453FHC2 (Uncharacterized protein); A0A453FWG1 (Uncharacterized protein); A0A453HCF9 (Lipoyl-binding domain-containing protein); A0A453JKX6 (Pyruvate dehydrogenase E1 component subunit beta); A0A453K6R8 (Dihydrolipoamide acetyltransferase component of pyruvate dehydrogenase); A0A453K6Y3 (Uncharacterized protein); A0A453KSZ5 (Dihydrolipoamide acetyltransferase component of pyruvate dehydrogenase); A0A453L963 (Pyruvate dehydrogenase E1 component subunit beta); A0A453L9B0 (Uncharacterized protein); A0A453LPY8 (Pyruvate dehydrogenase E1 component subunit beta); A0A453M9D3 (Dihydrolipoamide acetyltransferase component of pyruvate dehydrogenase); A0A453MRP0 (Acetyltransferase component of pyruvate dehydrogenase complex); A0A453MUJ5 (Transket_pyr domain-containing protein); A0A453P3X4 (Succinate--CoA ligase [ADP-forming] subunit beta, mitochondrial); A0A453PLE0 (Pyruvate dehydrogenase E1 component subunit alpha); A0A453QBF2 (Acetyltransferase component of pyruvate dehydrogenase complex); A0A453R8H1 (Pyruvate dehydrogenase E1 component subunit alpha); A0A453RNJ7 (Pyruvate dehydrogenase E1 component subunit beta); A0A453RZ22 (Dihydrolipoamide acetyltransferase component of pyruvate dehydrogenase); A0A453SHK8 (Uncharacterized protein) -> Signaling by Retinoic Acid, and Tricarboxylic acid cycle enzyme complex
A0A452XUA9 (Dihydrolipoyl dehydrogenase); A0A452Y296 (Dihydrolipoyl dehydrogenase); A0A452Y2S4 (Dihydrolipoyl dehydrogenase); A0A453A856 (Pyruvate dehydrogenase E1 component subunit alpha); A0A453AI02 (Dihydrolipoamide acetyltransferase component of pyruvate dehydrogenase); A0A453AYZ8 (Protein-serine/threonine kinase); A0A453B7M6 (Succinate--CoA ligase [ADP-forming] subunit alpha, mitochondrial); A0A453BVC6 (Transket_pyr domain-containing protein); A0A453D730 (E1_dh domain-containing protein); A0A453FWG1 (Uncharacterized protein); A0A453HCF9 (Lipoyl-binding domain-containing protein); A0A453JKX6 (Pyruvate dehydrogenase E1 component subunit beta); A0A453K6R8 (Dihydrolipoamide acetyltransferase component of pyruvate dehydrogenase); A0A453K6Y3 (Uncharacterized protein); A0A453KSZ5 (Dihydrolipoamide acetyltransferase component of pyruvate dehydrogenase); A0A453L963 (Pyruvate dehydrogenase E1 component subunit beta); A0A453LPY8 (Pyruvate dehydrogenase E1 component subunit beta); A0A453MRP0 (Acetyltransferase component of pyruvate dehydrogenase complex); A0A453MUJ5 (Transket_pyr domain-containing protein); A0A453P3X4 (Succinate--CoA ligase [ADP-forming] subunit beta, mitochondrial); A0A453PLE0 (Pyruvate dehydrogenase E1 component subunit alpha); A0A453QBF2 (Acetyltransferase component of pyruvate dehydrogenase complex); A0A453R8H1 (Pyruvate dehydrogenase E1 component subunit alpha); A0A453RNJ7 (Pyruvate dehydrogenase E1 component subunit beta); A0A453RZ22 (Dihydrolipoamide acetyltransferase component of pyruvate dehydrogenase) -> Signaling by Retinoic Acid, and Tricarboxylic acid cycle enzyme complex
A0A453A856 (Pyruvate dehydrogenase E1 component subunit alpha); A0A453AYZ8 (Protein-serine/threonine kinase); A0A453D730 (E1_dh domain-containing protein); A0A453JKX6 (Pyruvate dehydrogenase E1 component subunit beta); A0A453K6R8 (Dihydrolipoamide acetyltransferase component of pyruvate dehydrogenase); A0A453L963 (Pyruvate dehydrogenase E1 component subunit beta); A0A453LPY8 (Pyruvate dehydrogenase E1 component subunit beta); A0A453MRP0 (Acetyltransferase component of pyruvate dehydrogenase complex); A0A453PLE0 (Pyruvate dehydrogenase E1 component subunit alpha); A0A453QBF2 (Acetyltransferase component of pyruvate dehydrogenase complex); A0A453R8H1 (Pyruvate dehydrogenase E1 component subunit alpha); A0A453RNJ7 (Pyruvate dehydrogenase E1 component subunit beta); A0A453RZ22 (Dihydrolipoamide acetyltransferase component of pyruvate dehydrogenase) -> Signaling by Retinoic Acid
A0A453A856 (Pyruvate dehydrogenase E1 component subunit alpha); A0A453JKX6 (Pyruvate dehydrogenase E1 component subunit beta); A0A453K6R8 (Dihydrolipoamide acetyltransferase component of pyruvate dehydrogenase); A0A453L963 (Pyruvate dehydrogenase E1 component subunit beta); A0A453PLE0 (Pyruvate dehydrogenase E1 component subunit alpha); A0A453RZ22 (Dihydrolipoamide acetyltransferase component of pyruvate dehydrogenase) -> acetyl-CoA biosynthetic process from pyruvate
A0A452XUA9 (Dihydrolipoyl dehydrogenase); A0A452Y296 (Dihydrolipoyl dehydrogenase); A0A452Y2S4 (Dihydrolipoyl dehydrogenase); A0A453AI02 (Dihydrolipoamide acetyltransferase component of pyruvate dehydrogenase); A0A453B7M6 (Succinate--CoA ligase [ADP-forming] subunit alpha, mitochondrial); A0A453BVC6 (Transket_pyr domain-containing protein); A0A453FWG1 (Uncharacterized protein); A0A453HCF9 (Lipoyl-binding domain-containing protein); A0A453K6Y3 (Uncharacterized protein); A0A453KSZ5 (Dihydrolipoamide acetyltransferase component of pyruvate dehydrogenase); A0A453MUJ5 (Transket_pyr domain-containing protein); A0A453P3X4 (Succinate--CoA ligase [ADP-forming] subunit beta, mitochondrial) -> Tricarboxylic acid cycle enzyme complex, and e3 binding domain
A0A452XUA9 (Dihydrolipoyl dehydrogenase); A0A453B7M6 (Succinate--CoA ligase [ADP-forming] subunit alpha, mitochondrial); A0A453BVC6 (Transket_pyr domain-containing protein); A0A453HCF9 (Lipoyl-binding domain-containing protein); A0A453P3X4 (Succinate--CoA ligase [ADP-forming] subunit beta, mitochondrial) -> Tricarboxylic acid cycle enzyme complex
A0A452ZMQ1 (Pyruvate kinase); A0A453F5W3 (Pyruvate kinase); A0A453FHD6 (Malic enzyme); A0A453IJJ1 (Uncharacterized protein); A0A453PDL1 (Formate dehydrogenase, mitochondrial); A0A453PVI6 (FAD-binding PCMH-type domain-containing protein); A0A453SLU7 (Uncharacterized protein) -> Mixed, incl. Lactate dehydrogenase activity, and NAD-dependent formate dehydrogenase
A0A452YUK1 (Pyruvate kinase); A0A453AIA3 (L-lactate dehydrogenase); A0A453BHZ6 (Pyruvate kinase); A0A453BLZ9 (FAD-binding PCMH-type domain-containing protein); A0A453CDL6 (Uncharacterized protein); A0A453E4V0 (Uncharacterized protein); A0A453FF23 (Malic enzyme); A0A453HKU0 (Pyruvate kinase); A0A453IAW2 (Uncharacterized protein); A0A453N4G3 (L-lactate dehydrogenase) -> Mixed, incl. L-lactate dehydrogenase, active site, and Pyruvate kinase, C-terminal
A0A453BHZ6 (Pyruvate kinase); A0A453FF23 (Malic enzyme); A0A453HKU0 (Pyruvate kinase); A0A453IAW2 (Uncharacterized protein); A0A453N4G3 (L-lactate dehydrogenase) -> L-lactate dehydrogenase, active site, and Pyruvate kinase, C-terminal
A0A452Y2G3 (Uncharacterized protein); A0A452ZZB7 (Malate dehydrogenase); A0A453A929 (Ubiquitin-like domain-containing protein); A0A453AC48 (Lipoyl-binding domain-containing protein); A0A453AIF0 (Transket_pyr domain-containing protein); A0A453BNN5 (Succinate dehydrogenase [ubiquinone] flavoprotein subunit, mitochondri); A0A453C7M8 (Iso_dh domain-containing protein); A0A453CEA9 (Isocitrate dehydrogenase [NADP]); A0A453D8B8 (Uncharacterized protein); A0A453DG84 (Isocitrate dehydrogenase [NAD] subunit, mitochondrial); A0A453ELF0 (Isocitrate dehydrogenase [NADP]); A0A453EQD5 (Pyruvate carboxyltransferase domain-containing protein); A0A453ES42 (Ligase_CoA domain-containing protein); A0A453F589 (Isocitrate dehydrogenase [NADP]); A0A453FIG8 (Uncharacterized protein); A0A453FJV3 (Aspartate aminotransferase); A0A453HTK3 (Uncharacterized protein); A0A453I559 (Uncharacterized protein); A0A453J4F1 (Aconitate hydratase); A0A453JY60 (Uncharacterized protein); A0A453KC25 (Pyruvate carboxyltransferase domain-containing protein); A0A453KQE1 (4Fe-4S ferredoxin-type domain-containing protein); A0A453LX81 (Malate dehydrogenase); A0A453LXP2 (Succinate dehydrogenase [ubiquinone] flavoprotein subunit, mitochondri); A0A453LY45 (Citrate synthase); A0A453N6I0 (L-aspartate oxidase); A0A453NN08 (Citrate synthase); A0A453NXX3 (Isocitrate dehydrogenase [NAD] subunit, mitochondrial); A0A453NZJ6 (Iso_dh domain-containing protein); A0A453P268 (Uncharacterized protein); A0A453P390 (Uncharacterized protein); A0A453PXQ8 (Uncharacterized protein); A0A453RTF6 (Uncharacterized protein); A0A453S1A5 (Succinate dehydrogenase [ubiquinone] iron-sulfur subunit, mitochondria); A0A453SME2 (Ligase_CoA domain-containing protein) -> Tricarboxylic acid cycle, and ATP citrate synthase activity
A0A452Y2G3 (Uncharacterized protein); A0A452ZZB7 (Malate dehydrogenase); A0A453A929 (Ubiquitin-like domain-containing protein); A0A453AC48 (Lipoyl-binding domain-containing protein); A0A453AIF0 (Transket_pyr domain-containing protein); A0A453BNN5 (Succinate dehydrogenase [ubiquinone] flavoprotein subunit, mitochondri); A0A453ES42 (Ligase_CoA domain-containing protein); A0A453FIG8 (Uncharacterized protein); A0A453FJV3 (Aspartate aminotransferase); A0A453HTK3 (Uncharacterized protein); A0A453I559 (Uncharacterized protein); A0A453JY60 (Uncharacterized protein); A0A453KQE1 (4Fe-4S ferredoxin-type domain-containing protein); A0A453LX81 (Malate dehydrogenase); A0A453LXP2 (Succinate dehydrogenase [ubiquinone] flavoprotein subunit, mitochondri); A0A453LY45 (Citrate synthase); A0A453N6I0 (L-aspartate oxidase); A0A453P268 (Uncharacterized protein); A0A453PXQ8 (Uncharacterized protein); A0A453RTF6 (Uncharacterized protein); A0A453S1A5 (Succinate dehydrogenase [ubiquinone] iron-sulfur subunit, mitochondria); A0A453SME2 (Ligase_CoA domain-containing protein) -> Citric acid cycle (TCA cycle), and ATP citrate synthase activity
A0A452ZZB7 (Malate dehydrogenase); A0A453AC48 (Lipoyl-binding domain-containing protein); A0A453AIF0 (Transket_pyr domain-containing protein); A0A453BNN5 (Succinate dehydrogenase [ubiquinone] flavoprotein subunit, mitochondri); A0A453ES42 (Ligase_CoA domain-containing protein); A0A453FJV3 (Aspartate aminotransferase); A0A453HTK3 (Uncharacterized protein); A0A453I559 (Uncharacterized protein); A0A453JY60 (Uncharacterized protein); A0A453LX81 (Malate dehydrogenase); A0A453LY45 (Citrate synthase); A0A453N6I0 (L-aspartate oxidase); A0A453PXQ8 (Uncharacterized protein); A0A453RTF6 (Uncharacterized protein); A0A453S1A5 (Succinate dehydrogenase [ubiquinone] iron-sulfur subunit, mitochondria); A0A453SME2 (Ligase_CoA domain-containing protein) -> Mixed, incl. ATP citrate synthase activity, and Malate dehydrogenase, active site
A0A453BNN5 (Succinate dehydrogenase [ubiquinone] flavoprotein subunit, mitochondri); A0A453FJV3 (Aspartate aminotransferase); A0A453I559 (Uncharacterized protein); A0A453LX81 (Malate dehydrogenase); A0A453LY45 (Citrate synthase); A0A453RTF6 (Uncharacterized protein); A0A453S1A5 (Succinate dehydrogenase [ubiquinone] iron-sulfur subunit, mitochondria) -> Mixed, incl. Malate dehydrogenase, active site, and Succinate dehydrogenase (ubiquinone) activity
A0A453AC48 (Lipoyl-binding domain-containing protein); A0A453AIF0 (Transket_pyr domain-containing protein); A0A453ES42 (Ligase_CoA domain-containing protein); A0A453JY60 (Uncharacterized protein); A0A453PXQ8 (Uncharacterized protein) -> ATP citrate synthase activity, and Oxoglutarate dehydrogenase complex
A0A452Y2G3 (Uncharacterized protein); A0A453A929 (Ubiquitin-like domain-containing protein); A0A453FIG8 (Uncharacterized protein); A0A453KQE1 (4Fe-4S ferredoxin-type domain-containing protein); A0A453LXP2 (Succinate dehydrogenase [ubiquinone] flavoprotein subunit, mitochondri); A0A453P268 (Uncharacterized protein) -> Mixed, incl. Succinate dehydrogenase (ubiquinone) activity, and succinate-CoA ligase (GDP-forming) activity
A0A453C7M8 (Iso_dh domain-containing protein); A0A453CEA9 (Isocitrate dehydrogenase [NADP]); A0A453D8B8 (Uncharacterized protein); A0A453DG84 (Isocitrate dehydrogenase [NAD] subunit, mitochondrial); A0A453ELF0 (Isocitrate dehydrogenase [NADP]); A0A453F589 (Isocitrate dehydrogenase [NADP]); A0A453J4F1 (Aconitate hydratase); A0A453KC25 (Pyruvate carboxyltransferase domain-containing protein); A0A453NN08 (Citrate synthase); A0A453NXX3 (Isocitrate dehydrogenase [NAD] subunit, mitochondrial); A0A453NZJ6 (Iso_dh domain-containing protein) -> Isocitrate metabolic process, and Citrate metabolic process
A0A453C7M8 (Iso_dh domain-containing protein); A0A453ELF0 (Isocitrate dehydrogenase [NADP]); A0A453F589 (Isocitrate dehydrogenase [NADP]); A0A453J4F1 (Aconitate hydratase); A0A453NN08 (Citrate synthase); A0A453NXX3 (Isocitrate dehydrogenase [NAD] subunit, mitochondrial) -> Isocitrate metabolic process, and Citrate metabolic process
A0A453CEA9 (Isocitrate dehydrogenase [NADP]); A0A453D8B8 (Uncharacterized protein); A0A453DG84 (Isocitrate dehydrogenase [NAD] subunit, mitochondrial); A0A453KC25 (Pyruvate carboxyltransferase domain-containing protein); A0A453NZJ6 (Iso_dh domain-containing protein) -> Isocitrate metabolic process, and HMG-CoA lyase
A0A452YG57 (Malate dehydrogenase); A0A452YJI3 (Malic enzyme); A0A452ZM62 (Uncharacterized protein); A0A453BJC6 (Malic enzyme); A0A453E6J1 (Malic enzyme); A0A453EQY8 (Pyruvate kinase); A0A453GZR7 (Formate dehydrogenase, mitochondrial); A0A453I6Y3 (Pyruvate kinase); A0A453NXY1 (Uncharacterized protein); A0A453RGL5 (Formate dehydrogenase, mitochondrial) -> Malate dehydrogenase activity, and NAD-dependent formate dehydrogenase
A0A452YG57 (Malate dehydrogenase); A0A453BJC6 (Malic enzyme); A0A453E6J1 (Malic enzyme); A0A453I6Y3 (Pyruvate kinase); A0A453RGL5 (Formate dehydrogenase, mitochondrial) -> Malic enzyme, NAD binding domain, and Malate dehydrogenase, type 2
A0A452ZCH3 (Uncharacterized protein); A0A452ZE69 (DAO domain-containing protein); A0A453AAR7 (2-Hacid_dh domain-containing protein); A0A453B3A0 (FMN hydroxy acid dehydrogenase domain-containing protein); A0A453BD78 (Isocitrate lyase); A0A453BMP4 (FMN hydroxy acid dehydrogenase domain-containing protein); A0A453BQ45 (Aminotran_1_2 domain-containing protein); A0A453C9C9 (Malate synthase); A0A453CI61 (Beta_elim_lyase domain-containing protein); A0A453D037 (FMN hydroxy acid dehydrogenase domain-containing protein); A0A453EYD6 (Uncharacterized protein); A0A453IVY7 (Uncharacterized protein); A0A453JCR9 (FAD-binding PCMH-type domain-containing protein); A0A453K1S5 (FAD-binding PCMH-type domain-containing protein); A0A453KAC1 (Pyruvate kinase); A0A453L4D4 (FMN hydroxy acid dehydrogenase domain-containing protein); A0A453L687 (DAO domain-containing protein); A0A453LZZ6 (FMN hydroxy acid dehydrogenase domain-containing protein); A0A453NHQ3 (Uncharacterized protein); A0A453NJL5 (Aldedh domain-containing protein); A0A453PN12 (Uncharacterized protein); A0A453RJ71 (Aminotran_5 domain-containing protein); A0A453SEB4 (Uncharacterized protein) -> Mixed, incl. FMN-dependent dehydrogenase, and Alanine-glyoxylate transaminase activity
A0A452ZCH3 (Uncharacterized protein); A0A452ZE69 (DAO domain-containing protein); A0A453AAR7 (2-Hacid_dh domain-containing protein); A0A453BD78 (Isocitrate lyase); A0A453BMP4 (FMN hydroxy acid dehydrogenase domain-containing protein); A0A453BQ45 (Aminotran_1_2 domain-containing protein); A0A453C9C9 (Malate synthase); A0A453CI61 (Beta_elim_lyase domain-containing protein); A0A453D037 (FMN hydroxy acid dehydrogenase domain-containing protein); A0A453EYD6 (Uncharacterized protein); A0A453IVY7 (Uncharacterized protein); A0A453L687 (DAO domain-containing protein); A0A453LZZ6 (FMN hydroxy acid dehydrogenase domain-containing protein); A0A453NHQ3 (Uncharacterized protein); A0A453NJL5 (Aldedh domain-containing protein); A0A453RJ71 (Aminotran_5 domain-containing protein) -> Mixed, incl. Alanine-glyoxylate transaminase activity, and FMN-dependent dehydrogenase
A0A453AAR7 (2-Hacid_dh domain-containing protein); A0A453BD78 (Isocitrate lyase); A0A453BMP4 (FMN hydroxy acid dehydrogenase domain-containing protein); A0A453C9C9 (Malate synthase); A0A453LZZ6 (FMN hydroxy acid dehydrogenase domain-containing protein) -> FMN-dependent dehydrogenase, and Glyoxylate cycle
A0A452ZCH3 (Uncharacterized protein); A0A452ZE69 (DAO domain-containing protein); A0A453BQ45 (Aminotran_1_2 domain-containing protein); A0A453IVY7 (Uncharacterized protein); A0A453RJ71 (Aminotran_5 domain-containing protein) -> Alanine-glyoxylate transaminase activity
A0A453K1S5 (FAD-binding PCMH-type domain-containing protein); A0A453KAC1 (Pyruvate kinase); A0A453L4D4 (FMN hydroxy acid dehydrogenase domain-containing protein); A0A453PN12 (Uncharacterized protein); A0A453SEB4 (Uncharacterized protein) -> Mixed, incl. IMP dehydrogenase / GMP reductase domain, and Hydroxyphenylpyruvate reductase activity
A0A452YWG2 (D-3-phosphoglycerate dehydrogenase); A0A453AAV4 (Uncharacterized protein); A0A453AAW0 (Uncharacterized protein); A0A453BUQ6 (AB hydrolase-1 domain-containing protein); A0A453CAA8 (Phosphoglycolate phosphatase); A0A453D7S5 (D-3-phosphoglycerate dehydrogenase); A0A453FCG1 (PRK domain-containing protein); A0A453ISY0 (Phosphoserine aminotransferase); A0A453KJ25 (Uncharacterized protein); A0A453MNE7 (Uncharacterized protein); A0A453R321 (Uncharacterized protein); A0A453T366 (2-Hacid_dh_C domain-containing protein); A0A453T9C8 (Uncharacterized protein) -> L-serine biosynthetic process, and Hydroxypyruvate reductase activity
A0A452YWG2 (D-3-phosphoglycerate dehydrogenase); A0A453BUQ6 (AB hydrolase-1 domain-containing protein); A0A453D7S5 (D-3-phosphoglycerate dehydrogenase); A0A453ISY0 (Phosphoserine aminotransferase); A0A453R321 (Uncharacterized protein); A0A453T366 (2-Hacid_dh_C domain-containing protein) -> L-serine biosynthetic process
A0A452XXB8 (Pyruvate kinase); A0A452Y0Y1 (Pyruvate kinase); A0A452YB54 (Phosphoglycerate kinase); A0A452YF97 (Uncharacterized protein); A0A452Z3E2 (Uncharacterized protein); A0A452Z7G9 (FBPase domain-containing protein); A0A452ZF97 (Phosphoglycerate kinase); PFK (ATP-dependent 6-phosphofructokinase); A0A453C4L5 (Glyceraldehyde-3-phosphate dehydrogenase); PFK-2 (ATP-dependent 6-phosphofructokinase); A0A453C930 (Uncharacterized protein); A0A453CKR1 (GRAS domain-containing protein); A0A453DG09 (Uncharacterized protein); A0A453DJ76 (Uncharacterized protein); A0A453DKX9 (TRANSKETOLASE_1 domain-containing protein); A0A453DRY8 (Fructose-bisphosphate aldolase); A0A453DZ24 (Uncharacterized protein); A0A453FS56 (Enolase_C domain-containing protein); A0A453FT63 (Uncharacterized protein); A0A453FWM7 (Uncharacterized protein); A0A453FY38 (FBPase domain-containing protein); A0A453G352 (Fructose-bisphosphate aldolase); A0A453G7C2 (Uncharacterized protein); A0A453HQY9 (Uncharacterized protein); A0A453I6G5 (Uncharacterized protein); A0A453IFA7 (Uncharacterized protein); A0A453J1V5 (Glyceraldehyde-3-phosphate dehydrogenase); A0A453JH68 (Uncharacterized protein); A0A453JH85 (Uncharacterized protein); PFP-ALPHA (Pyrophosphate--fructose 6-phosphate 1-phosphotransferase subunit alpha); PFK-5 (ATP-dependent 6-phosphofructokinase); A0A453K4Q6 (Fructose-bisphosphate aldolase); A0A453KBV8 (Uncharacterized protein); A0A453KPW9 (AP2/ERF domain-containing protein); A0A453KQX4 (Uncharacterized protein); PFK-6 (ATP-dependent 6-phosphofructokinase); A0A453L6X7 (Uncharacterized protein); A0A453LBV0 (Uncharacterized protein); A0A453LFP2 (Uncharacterized protein); A0A453LXB0 (VARLMGL domain-containing protein); A0A453MTQ4 (Uncharacterized protein); A0A453N7G6 (Uncharacterized protein); A0A453NA26 (Uncharacterized protein); A0A453NJV8 (Glyceraldehyde-3-phosphate dehydrogenase); A0A453NKR6 (Phosphoglycerate kinase); A0A453P176 (Glyceraldehyde-3-phosphate dehydrogenase); A0A453PGT9 (Uncharacterized protein); A0A453PJ63 (AP2/ERF domain-containing protein); A0A453QJQ2 (Uncharacterized protein); PFK-7 (ATP-dependent 6-phosphofructokinase); A0A453R5C3 (AP2/ERF domain-containing protein); A0A453RAU9 (Uncharacterized protein); PFP-ALPHA-3 (Pyrophosphate--fructose 6-phosphate 1-phosphotransferase subunit alpha); A0A453S118 (Glyceraldehyde-3-phosphate dehydrogenase); A0A453SZD8 (Phosphoglycerate kinase); A0A453SZW9 (Glyceraldehyde-3-phosphate dehydrogenase) -> Glycolysis
